Polyketide sugar unit biosynthesis - Candidatus Planktophila lacus
KEGG pathway plan00523
Organism: Candidatus Planktophila lacus (Prokaryotes > Bacteria > Actinomycetota > Planktophila)
The steps and any description are KEGG's general ones. This genome's genes are matched to them by orthology.
Class: Metabolism > Metabolism of terpenoids and polyketides

dTDP-L-Rha biosynthesis, Glc-1P => dTDP-L-Rha (module M00793, partly present):
1. D-Glucose 1-phosphate => dTDP-glucose. dTTP + D-Glucose 1-phosphate <=> Diphosphate + dTDP-glucose (R02328, EC 2.7.7.24). Catalysed by glucose-1-phosphate thymidylyltransferase: A1s21148_00335.
2. dTDP-glucose => dTDP-4-oxo-6-deoxy-D-glucose. dTDP-glucose <=> dTDP-4-oxo-6-deoxy-D-glucose + H2O (R06513, EC 4.2.1.46). Catalysed by dTDP-glucose 4,6-dehydratase: A1s21148_00330.
3. dTDP-4-oxo-6-deoxy-D-glucose <=> dTDP-4-dehydro-beta-L-rhamnose (R06514, EC 5.1.3.13). Catalysed by dTDP-4-dehydrorhamnose 3,5-epimerase: A1s21148_00315.
4. dTDP-4-dehydro-beta-L-rhamnose => dTDP-L-rhamnose. Reaction R02777. No gene is listed for this step.

Compounds on the reference map, across all species:
D-Glucose 1-phosphate; dTDP-4-dehydro-beta-L-rhamnose; dTDP-glucose; dTDP-6-deoxy-beta-L-talose; dTDP-L-rhamnose; dTDP-4-amino-4,6-dideoxy-D-glucose; dTDP-D-glucuronate; dTDP-3,4-dioxo-2,6-dideoxy-D-glucose; dTDP-D-fucose; dTDP-4-dimethylamino-4,6-dideoxy-5-C-methyl-D-allose; dTDP-4-oxo-5-C-methyl-L-rhamnose; dTDP-4-amino-4,6-dideoxy-5-C-methyl-D-allose; dTDP-4-oxo-6-deoxy-D-glucose; dTDP-3-oxo-6-deoxy-D-glucose; dTDP-3-oxo-4,6-dideoxy-D-glucose; dTDP-3-amino-3,4,6-trideoxy-D-glucose; dTDP-D-desosamine; dTDP-6-deoxy-D-allose; dTDP-3-methyl-4-oxo-2,6-dideoxy-L-allose; dTDP-L-mycarose; Maltol; dTDP-L-megosamine; dTDP-L-olivose; dTDP-L-oleandrose; dTDP-4-oxo-2,6-dideoxy-D-glucose; dTDP-3-amino-3,6-dideoxy-D-glucose; dTDP-4-oxo-6-deoxy-D-allose; dTDP-4-oxo-2,6-dideoxy-L-mannose; dTDP-4-oxo-2,6-dideoxy-D-allose; dTDP-D-mycaminose; dTDP-3-amino-2,3,6-trideoxy-4-keto-D-glucose; dTDP-5-dimethyl-L-lyxose; dTDP-3-oxo-2,6-dideoxy-D-glucose; dTDP-2,6-dideoxy-D-kanosamine; dTDP-D-angolosamine; dTDP-4-oxo-2,3,6-trideoxy-D-glucose; dTDP-4-amino-2,3,4,6-tetradeoxy-D-glucose; dTDP-D-forosamine; dTDP-3-methyl-4-oxo-2,6-dideoxy-D-glucose; dTDP-3-amino-3,6-dideoxy-alpha-D-galactopyranose; dTDP-3-dimethylamino-3,6-dideoxy-alpha-D-galactopyranose; dTDP-3-dehydro-6-deoxy-alpha-D-galactopyranose; dTDP-3-acetamido-3,6-dideoxy-alpha-D-galactopyranose; dTDP-alpha-D-fucofuranose; dTDP-3-O-methyl-4-oxo-2,6-dideoxy-L-mannose; dTDP-3-N,N-dimethylamino-2,3,6-trideoxy-4-keto-D-glucose; dTDP-3-N,N-dimethylamino-4-oxo-2,3,6-trideoxy-L-allose; dTDP-4-hydroxyamino-4,6-dideoxy-alpha-D-glucose; dTDP-4-deoxy-4-thio-alpha-D-digitoxose; dTDP-3-O-methyl-beta-L-rhamnose; dTDP-4-oxo-alpha-D-xylose; dTDP-4-oxo-2-deoxy-alpha-D-pentos-2-ene; dTDP-4-oxo-2-deoxy-beta-L-xylose; dTDP-4-amino-2,4-dideoxy-beta-L-xylose; dTDP-4-methylamino-2,4-dideoxy-beta-L-xylose; dTDP-4-ethylamino-3-O-methyl-2,4-dideoxy-L-threo-pentopyranose; dTDP-3-methyl-4-oxo-alpha-D-ribopyranose; dTDP-madurosamine

Related pathways:
Novobiocin biosynthesis; Amino sugar and nucleotide sugar metabolism; Streptomycin biosynthesis
